Pathway: Lysine biosynthesis - Fusarium pseudograminearum
KEGG pathway fpu00300
Organism: Fusarium pseudograminearum (Eukaryotes > Fungi > Ascomycetes > Sordariomycetes)
Derived from the reference map by orthology, which does not show that the pathway is active here.
Class: Metabolism > Amino acid metabolism

Lysine biosynthesis, AAA pathway, 2-oxoglutarate => 2-aminoadipate => lysine (module M00030, complete in this genome)
1. 2-Oxoglutarate + Acetyl-CoA => (R)-2-Hydroxybutane-1,2,4-tricarboxylate. Acetyl-CoA + H2O + 2-Oxoglutarate <=> (R)-2-Hydroxybutane-1,2,4-tricarboxylate + CoA (R00271, EC 2.3.3.14). Catalysed by homocitrate synthase: FPSE_02427, FPSE_05284.
2. (R)-2-Hydroxybutane-1,2,4-tricarboxylate <=> (Z)-But-1-ene-1,2,4-tricarboxylate. (R)-2-Hydroxybutane-1,2,4-tricarboxylate <=> (Z)-But-1-ene-1,2,4-tricarboxylate + H2O (R03444, EC 4.2.1.-). Catalysed by homoaconitase: FPSE_03675.
3. (Z)-But-1-ene-1,2,4-tricarboxylate <=> Homoisocitrate. Homoisocitrate <=> (Z)-But-1-ene-1,2,4-tricarboxylate + H2O (R04371, EC 4.2.1.36). Catalysed by homoaconitate hydratase: FPSE_06063.
4. Homoisocitrate <=> 2-Oxoadipate. Homoisocitrate + NAD+ <=> 2-Oxoadipate + CO2 + NADH + H+ (R01934, EC 1.1.1.87). Catalysed by homoisocitrate dehydrogenase: FPSE_08564.
5. 2-Oxoadipate <=> L-2-Aminoadipate. L-2-Aminoadipate + 2-Oxoglutarate <=> 2-Oxoadipate + L-Glutamate (R01939, EC 2.6.1.39). Catalysed by aromatic amino acid aminotransferase I / 2-aminoadipate transaminase: FPSE_11596.
6. L-2-Aminoadipate => L-2-Aminoadipate adenylate. L-2-Aminoadipate + ATP <=> L-2-Aminoadipate adenylate + Diphosphate (R03098, EC 1.2.1.95). Catalysed by L-2-aminoadipate reductase: FPSE_02931.
7. L-2-Aminoadipate adenylate => alpha-Aminoadipoyl-S-acyl enzyme. L-2-Aminoadipate adenylate + Holo-Lys2 <=> alpha-Aminoadipoyl-S-acyl enzyme + AMP (R04863, EC 1.2.1.95). Catalysed by L-2-aminoadipate reductase: FPSE_02931.
8. alpha-Aminoadipoyl-S-acyl enzyme => L-2-Aminoadipate 6-semialdehyde. alpha-Aminoadipoyl-S-acyl enzyme + NADPH + H+ <=> L-2-Aminoadipate 6-semialdehyde + Holo-Lys2 + NADP+ (R04390, EC 1.2.1.95). Catalysed by L-2-aminoadipate reductase: FPSE_02931.
9. L-2-Aminoadipate 6-semialdehyde <=> N6-(L-1,3-Dicarboxypropyl)-L-lysine. N6-(L-1,3-Dicarboxypropyl)-L-lysine + NADP+ + H2O <=> L-Glutamate + L-2-Aminoadipate 6-semialdehyde + NADPH + H+ (R02315, EC 1.5.1.10). Catalysed by saccharopine dehydrogenase (NADP+, L-glutamate forming): FPSE_00004, FPSE_09212.
10. N6-(L-1,3-Dicarboxypropyl)-L-lysine <=> L-Lysine. N6-(L-1,3-Dicarboxypropyl)-L-lysine + NAD+ + H2O <=> L-Lysine + 2-Oxoglutarate + NADH + H+ (R00715, EC 1.5.1.7). Catalysed by saccharopine dehydrogenase (NAD+, L-lysine forming): FPSE_11246.

Further reactions
  L-Aspartate => 4-Phospho-L-aspartate. ATP + L-Aspartate <=> ADP + 4-Phospho-L-aspartate (R00480, EC 2.7.2.4). Catalysed by aspartate kinase: FPSE_09384.
  4-Phospho-L-aspartate => L-Aspartate 4-semialdehyde. L-Aspartate 4-semialdehyde + Orthophosphate + NADP+ <=> 4-Phospho-L-aspartate + NADPH + H+ (R02291, EC 1.2.1.11). Catalysed by aspartate-semialdehyde dehydrogenase: FPSE_05758.
  L-Aspartate 4-semialdehyde => (2S,4S)-4-Hydroxy-2,3,4,5-tetrahydrodipicolinate. L-Aspartate 4-semialdehyde + Pyruvate <=> (2S,4S)-4-Hydroxy-2,3,4,5-tetrahydrodipicolinate + H2O (R10147, EC 4.3.3.7). Catalysed by 4-hydroxy-tetrahydrodipicolinate synthase: FPSE_02065.
  L-Homoserine <=> L-Aspartate 4-semialdehyde. L-Homoserine + NAD+ <=> L-Aspartate 4-semialdehyde + NADH + H+ (R01773, EC 1.1.1.3). Catalysed by homoserine dehydrogenase: FPSE_09679.
  L-Homoserine <=> L-Aspartate 4-semialdehyde. L-Homoserine + NADP+ <=> L-Aspartate 4-semialdehyde + NADPH + H+ (R01775, EC 1.1.1.3). Catalysed by homoserine dehydrogenase: FPSE_09679.

Modules complete in this genome
  Lysine biosynthesis, AAA pathway, 2-oxoglutarate => 2-aminoadipate => lysine (M00030)
  Lysine biosynthesis, 2-oxoglutarate => 2-oxoadipate (M00433)
